Protein homeostasis > ubiquitin-proteasome system > ubiquitin-fold protein conjugation > SUMO conjugation (sumoylation)
Medicago truncatula, MapMan bin assignment (PLAZA 5.0)

Identifier: 19.2.2.2
Parent bin: Protein homeostasis > ubiquitin-proteasome system > ubiquitin-fold protein conjugation
Child terms with annotated genes: Protein homeostasis > ubiquitin-proteasome system > ubiquitin-fold protein conjugation > SUMO conjugation (sumoylation) > ubiquitin-fold protein (SUMO) (12); Protein homeostasis > ubiquitin-proteasome system > ubiquitin-fold protein conjugation > SUMO conjugation (sumoylation) > SUMO activating E1 heterodimer (2); Protein homeostasis > ubiquitin-proteasome system > ubiquitin-fold protein conjugation > SUMO conjugation (sumoylation) > SUMO conjugation E2 enzyme (SCE1) (2); Protein homeostasis > ubiquitin-proteasome system > ubiquitin-fold protein conjugation > SUMO conjugation (sumoylation) > SUMO E3 ligase activities (3); Protein homeostasis > ubiquitin-proteasome system > ubiquitin-fold protein conjugation > SUMO conjugation (sumoylation) > SUMO chain-forming-ligase E4 enzyme (PIAL) (4)

Protein homeostasis > ubiquitin-proteasome system > ubiquitin-fold protein conjugation > SUMO conjugation (sumoylation) > ubiquitin-fold protein (SUMO) (12):
Medtr3g053640, Medtr8g010490, Medtr4g009980, Medtr8g085340, Medtr3g053520, Medtr1g109370, Medtr3g053540, Medtr0007s0030, Medtr8g010480, Medtr8g010470, Medtr1g041420, Medtr8g085320

Protein homeostasis > ubiquitin-proteasome system > ubiquitin-fold protein conjugation > SUMO conjugation (sumoylation) > SUMO activating E1 heterodimer (2):
- Medtr8g037355
- Medtr8g096740

Protein homeostasis > ubiquitin-proteasome system > ubiquitin-fold protein conjugation > SUMO conjugation (sumoylation) > SUMO conjugation E2 enzyme (SCE1) (2):
- Medtr5g016630
- Medtr4g094872

Protein homeostasis > ubiquitin-proteasome system > ubiquitin-fold protein conjugation > SUMO conjugation (sumoylation) > SUMO E3 ligase activities (3):
- Medtr2g078640
- Medtr2g093730
- Medtr4g060510

Protein homeostasis > ubiquitin-proteasome system > ubiquitin-fold protein conjugation > SUMO conjugation (sumoylation) > SUMO chain-forming-ligase E4 enzyme (PIAL) (4):
- Medtr3g107340
- Medtr5g009920
- Medtr7g063200
- Medtr8g447390
